# Protein modification > targeting peptide maturation > mitochondrion > IMP inner mitochondrial membrane signal peptidase heterodimer > component IMP2

Organism: Chenopodium quinoa
Source: MapMan bin assignment (PLAZA 5.0)

Genes assigned to this bin (1):
- AUR62033412

Identifier: 18.11.2.1.2
Parent bin: Protein modification > targeting peptide maturation > mitochondrion > IMP inner mitochondrial membrane signal peptidase heterodimer
